Galactose metabolism in Mandrillus leucophaeus

Class: Carbohydrate metabolism. Proteins placed by automatic annotation (unreviewed entries).

Member: aldose 1-epimerase (EC 5.1.3.3). Genes: ENSMLEG00000033548.1 (A0A2K5YT69)
  alpha-D-glucose = beta-D-glucose [RHEA:10264]
  alpha-D-galactose = beta-D-galactose [RHEA:28675]
Member: UDP-glucose--hexose-1-phosphate uridylyltransferase (EC 2.7.7.12). Genes: ENSMLEG00000019933.1 (A0A2K5XM85)
  alpha-D-galactose 1-phosphate + UDP-alpha-D-glucose = alpha-D-glucose 1-phosphate + UDP-alpha-D-galactose [RHEA:13989]
Member: UDP-glucose 4-epimerase (EC 5.1.3.2); UDP-N-acetylglucosamine 4-epimerase (EC 5.1.3.7). Genes: ENSMLEG00000034355.1 (A0A2K5YXK7)
  UDP-alpha-D-glucose = UDP-alpha-D-galactose [RHEA:22168]
  UDP-N-acetyl-alpha-D-glucosamine = UDP-N-acetyl-alpha-D-galactosamine [RHEA:20517]
Member: aldose 1-epimerase (EC 5.1.3.3). Genes: ENSMLEG00000033548.1 (A0A2K5YT17)
  alpha-D-galactose = beta-D-galactose [RHEA:28675]
